Protein modification > glycosylation > N-linked glycosylation > complex N-glycan maturation > class-II glucosidase II heterodimer > subunit alpha
Brassica oleracea, MapMan bin assignment (PLAZA 5.0)

Identifier: 18.1.1.6.2.1
Parent bin: Protein modification > glycosylation > N-linked glycosylation > complex N-glycan maturation > class-II glucosidase II heterodimer

Genes assigned to this bin (2):
- BolC9t53865H
- BolC3t18518H
